Pathway: Taurine and hypotaurine metabolism - Sulfuritalea hydrogenivorans
KEGG pathway shd00430
Organism: Sulfuritalea hydrogenivorans (Prokaryotes > Bacteria > Betaproteobacteria > Sulfuritalea)
Projected from a reference pathway through KEGG orthologs, so not all of it need apply to this organism.
Class: Metabolism > Metabolism of other amino acids

Phosphate acetyltransferase-acetate kinase pathway, acetyl-CoA => acetate (module M00579, complete in this genome)
1. Acetyl-CoA <=> Acetyl phosphate. Acetyl-CoA + Orthophosphate <=> CoA + Acetyl phosphate (R00230, EC 2.3.1.8). Catalysed by phosphate acetyltransferase: SUTH_02088.
2. Acetyl phosphate <=> Acetate. ATP + Acetate <=> ADP + Acetyl phosphate (R00315, EC 2.7.2.1). Catalysed by acetate kinase: SUTH_02089.

Further reactions
Sulfoacetaldehyde => Acetyl phosphate + Sulfite. Sulfoacetaldehyde + Orthophosphate <=> Acetyl phosphate + Sulfite (R05651, EC 2.3.3.15). Catalysed by sulfoacetaldehyde acetyltransferase: SUTH_02085.
Taurine => 5-L-Glutamyl-taurine. (5-L-Glutamyl)-peptide + Taurine <=> Peptide + 5-L-Glutamyl-taurine (R01687, EC 2.3.2.2). Catalysed by gamma-glutamyltranspeptidase / glutathione hydrolase: SUTH_01109.
L-Alanine <=> Pyruvate. L-Alanine + NAD+ + H2O <=> Pyruvate + Ammonia + NADH + H+ (R00396, EC 1.4.1.1). Catalysed by alanine dehydrogenase: SUTH_01428.

Modules complete in this genome
Phosphate acetyltransferase-acetate kinase pathway, acetyl-CoA => acetate (M00579)
